Organism: Vulcanisaeta distributa DSM 14429, genome GCF_000148385.1 (Crenarchaeota); 1 of 8 orthologous groups of one pathway present.

- RpiA, Ribose 5-phosphate isomerase A (COG0120; EC 5.3.1.6): VDIS_RS12240 (WP_013337577.1, 233 aa)
  aldehydo-D-ribose 5-phosphate = D-ribulose 5-phosphate
Not found in this genome: Zwf (COG0364), Pgl (COG0363), Gnd (COG0362), Rpe (COG0036), RpiB (COG0698), TktA (COG0021), TalB (COG0176)

Pathway or system: Pentose phosphate pathway.
